MapMan bin: Protein biosynthesis > mRNA quality control > NGD No-Go Decay > Ribosome-associated Quality Control (RQC) complex > component RQC1
Species: Marchantia polymorpha
Database: MapMan bin assignment (PLAZA 5.0)
Identifier: 17.3.3.2.2
Parent bin: Protein biosynthesis > mRNA quality control > NGD No-Go Decay > Ribosome-associated Quality Control (RQC) complex

Genes assigned to this bin (1):
- Mapoly0002s0219
